Vitamin B6 metabolism - Tetragenococcus halophilus NBRC 12172
KEGG pathway thl00750
Organism: Tetragenococcus halophilus NBRC 12172 (Prokaryotes > Bacteria > Bacilli > Tetragenococcus)
The steps and any description are KEGG's general ones. This genome's genes are matched to them by orthology.
Class: Metabolism > Metabolism of cofactors and vitamins

Reactions:
* 2-Oxo-3-hydroxy-4-phosphobutanoate <=> O-Phospho-4-hydroxy-L-threonine. O-Phospho-4-hydroxy-L-threonine + 2-Oxoglutarate <=> 2-Oxo-3-hydroxy-4-phosphobutanoate + L-Glutamate (R05085, EC 2.6.1.52). Catalysed by phosphoserine aminotransferase: serC (TEH_03040).
* Pyridoxine phosphate => Pyridoxal phosphate. Pyridoxine phosphate + Oxygen <=> Hydrogen peroxide + Pyridoxal phosphate (R00278, EC 1.4.3.5). Catalysed by pyridoxamine 5'-phosphate oxidase: TEH_22380.
* O-Phospho-4-hydroxy-L-threonine => 4-Hydroxy-L-threonine. O-Phospho-4-hydroxy-L-threonine + H2O <=> 4-Hydroxy-L-threonine + Orthophosphate (R05086, EC 4.2.3.1). Catalysed by threonine synthase: thrC (TEH_14860).
* Pyridoxal => Pyridoxal phosphate. ATP + Pyridoxal <=> ADP + Pyridoxal phosphate (R00174, EC 2.7.1.35). Catalysed by pyridoxine kinase: pdxK (TEH_22840).
* Pyridoxine <=> Pyridoxal. Pyridoxine + Oxygen <=> Pyridoxal + Hydrogen peroxide (R01711, EC 1.4.3.5). Catalysed by pyridoxamine 5'-phosphate oxidase: TEH_22380.
* Pyridoxine => Pyridoxine phosphate. ATP + Pyridoxine <=> ADP + Pyridoxine phosphate (R01909, EC 2.7.1.35). Catalysed by pyridoxine kinase: pdxK.
* Pyridoxamine phosphate => Pyridoxal phosphate. Pyridoxamine phosphate + H2O + Oxygen <=> Pyridoxal phosphate + Ammonia + Hydrogen peroxide (R00277, EC 1.4.3.5). Catalysed by pyridoxamine 5'-phosphate oxidase: TEH_22380.
* Pyridoxamine <=> Pyridoxal. Pyridoxamine + H2O + Oxygen <=> Pyridoxal + Ammonia + Hydrogen peroxide (R01710, EC 1.4.3.5). Catalysed by pyridoxamine 5'-phosphate oxidase: TEH_22380.
* Pyridoxamine => Pyridoxamine phosphate. ATP + Pyridoxamine <=> ADP + Pyridoxamine phosphate (R02493, EC 2.7.1.35). Catalysed by pyridoxine kinase: pdxK.
